Organism: Flavobacterium cauense R2A-7. Proteins placed by automatic annotation (unreviewed entries).

Sub-pathway: pyridoxine 5'-phosphate from D-erythrose 4-phosphate
Step 3 of 5: phosphoserine transaminase (EC 2.6.1.52). Genes: serC (IP98_01942, V6RVI3)
  O-phospho-L-serine + 2-oxoglutarate = 3-phosphooxypyruvate + L-glutamate [RHEA:14329]
  4-(phosphooxy)-L-threonine + 2-oxoglutarate = (R)-3-hydroxy-2-oxo-4-phosphooxybutanoate + L-glutamate [RHEA:16573]
Step 5 of 5: pyridoxine 5'-phosphate synthase (EC 2.6.99.2). Genes: pdxJ (IP98_00750, V6S066)
  3-amino-2-oxopropyl phosphate + 1-deoxy-D-xylulose 5-phosphate = pyridoxine 5'-phosphate + phosphate + 2 H2O + H(+) [RHEA:15265]

Pathway: pyridoxine 5'-phosphate biosynthesis (cofactor biosynthesis) in Flavobacterium cauense R2A-7.
